Lanosterol biosynthesis in Lynx canadensis

Class: Terpene metabolism. Proteins placed by automatic annotation (unreviewed entries).

Sub-pathway: lanosterol from farnesyl diphosphate
Step 1 of 3: squalene synthase (EC 2.5.1.21). Genes: FDFT1 (A0A667GUL5)
  2 (2E,6E)-farnesyl diphosphate + NADH + H(+) = squalene + 2 diphosphate + NAD(+) [RHEA:32299]
  2 (2E,6E)-farnesyl diphosphate + NADPH + H(+) = squalene + 2 diphosphate + NADP(+) [RHEA:32295]
  presqualene diphosphate + NADPH + H(+) = squalene + diphosphate + NADP(+) [RHEA:22232]
  presqualene diphosphate + NADH + H(+) = squalene + diphosphate + NAD(+) [RHEA:22228]
  2 (2E,6E)-farnesyl diphosphate = presqualene diphosphate + diphosphate [RHEA:22672]
Step 1 of 3: squalene synthase (EC 2.5.1.21). Genes: FDFT1 (A0A667GUN7)
  2 (2E,6E)-farnesyl diphosphate + NADH + H(+) = squalene + 2 diphosphate + NAD(+) [RHEA:32299]
  2 (2E,6E)-farnesyl diphosphate + NADPH + H(+) = squalene + 2 diphosphate + NADP(+) [RHEA:32295]
  2 (2E,6E)-farnesyl diphosphate = presqualene diphosphate + diphosphate [RHEA:22672]
  presqualene diphosphate + NADPH + H(+) = squalene + diphosphate + NADP(+) [RHEA:22232]
  presqualene diphosphate + NADH + H(+) = squalene + diphosphate + NAD(+) [RHEA:22228]
Step 2 of 3: squalene monooxygenase (EC 1.14.14.17). Genes: SQLE (A0A667HRL8)
  squalene + reduced [NADPH--hemoprotein reductase] + O2 = (S)-2,3-epoxysqualene + oxidized [NADPH--hemoprotein reductase] + H2O + H(+) [RHEA:25282]
